Pathway: Pentose phosphate pathway - Calonectris borealis (Cory's shearwater)
KEGG pathway cbor00030
Organism: Calonectris borealis (Cory's shearwater) (Eukaryotes > Animals > Birds > other Neoaves)
Projected from a reference pathway through KEGG orthologs, so not all of it need apply to this organism.
Only part of this genome's gene assignments is listed here.
Class: Metabolism > Carbohydrate metabolism

[Pentose phosphate pathway (Pentose phosphate cycle) (module M00004, complete in this genome)]
Step 1: beta-D-Glucose 6-phosphate => D-Glucono-1,5-lactone 6-phosphate. beta-D-Glucose 6-phosphate + NADP+ <=> D-Glucono-1,5-lactone 6-phosphate + NADPH + H+ (R02736, EC 1.1.1.363, 1.1.1.49). Catalysed by glucose-6-phosphate 1-dehydrogenase: G6PD (142074298); hexose-6-phosphate dehydrogenase: H6PD (142092414). Alternatively: beta-D-Glucose 6-phosphate + NAD+ <=> D-Glucono-1,5-lactone 6-phosphate + NADH + H+ (R10907, EC 1.1.1.363). Catalysed by glucose-6-phosphate 1-dehydrogenase: G6PD.
Step 2: D-Glucono-1,5-lactone 6-phosphate => 6-Phospho-D-gluconate. D-Glucono-1,5-lactone 6-phosphate + H2O <=> 6-Phospho-D-gluconate (R02035, EC 3.1.1.31). Catalysed by 6-phosphogluconolactonase: PGLS (142073878); hexose-6-phosphate dehydrogenase: H6PD.
Step 3: 6-Phospho-D-gluconate => D-Ribulose 5-phosphate. 6-Phospho-D-gluconate + NADP+ <=> D-Ribulose 5-phosphate + CO2 + NADPH + H+ (R01528, EC 1.1.1.44). Catalysed by 6-phosphogluconate dehydrogenase: PGD (142092428). Alternatively: 6-Phospho-D-gluconate + NAD+ <=> D-Ribulose 5-phosphate + CO2 + NADH + H+ (R10221, EC 1.1.1.343). Catalysed by 6-phosphogluconate dehydrogenase: PGD.
Step 4: D-Ribulose 5-phosphate <=> D-Xylulose 5-phosphate (R01529, EC 5.1.3.1). Catalysed by ribulose-phosphate 3-epimerase: RPE (142083780).
Step 5: From the product of step 3: D-Ribulose 5-phosphate <=> D-Ribose 5-phosphate. D-Ribose 5-phosphate <=> D-Ribulose 5-phosphate (R01056, EC 5.3.1.6). Catalysed by ribose 5-phosphate isomerase A: RPIA (142081635).
Step 6: D-Ribose 5-phosphate + D-Xylulose 5-phosphate <=> Sedoheptulose 7-phosphate + D-Glyceraldehyde 3-phosphate. Sedoheptulose 7-phosphate + D-Glyceraldehyde 3-phosphate <=> D-Ribose 5-phosphate + D-Xylulose 5-phosphate (R01641, EC 2.2.1.1). Catalysed by transketolase: TKT (142086280).
Step 7: Sedoheptulose 7-phosphate + D-Glyceraldehyde 3-phosphate <=> D-Erythrose 4-phosphate + D-Fructose 6-phosphate (R08575, EC 2.2.1.2). Catalysed by transaldolase: TALDO1 (142088349).
Step 8: D-Erythrose 4-phosphate + D-Xylulose 5-phosphate <=> D-Fructose 6-phosphate + D-Glyceraldehyde 3-phosphate. D-Fructose 6-phosphate + D-Glyceraldehyde 3-phosphate <=> D-Erythrose 4-phosphate + D-Xylulose 5-phosphate (R01067, EC 2.2.1.1). Catalysed by transketolase: TKT.
Step 9: D-Fructose 6-phosphate <=> alpha-D-Glucose 6-phosphate. alpha-D-Glucose 6-phosphate <=> D-Fructose 6-phosphate (R13199, EC 5.3.1.9). Catalysed by glucose-6-phosphate isomerase: GPI (142087298).
Step 10: alpha-D-Glucose 6-phosphate <=> beta-D-Glucose 6-phosphate (R02739, EC 5.3.1.9). Catalysed by glucose-6-phosphate isomerase: GPI.

[Further reactions]
* D-Fructose 6-phosphate => D-Fructose 1,6-bisphosphate. ATP + D-Fructose 6-phosphate <=> ADP + D-Fructose 1,6-bisphosphate (R00756, EC 2.7.1.11). Catalysed by 6-phosphofructokinase 1: PFKM (142073817), PFKP (142079606), PFKL (142085683).
* D-Fructose 1,6-bisphosphate <=> D-Glyceraldehyde 3-phosphate. D-Fructose 1,6-bisphosphate <=> Glycerone phosphate + D-Glyceraldehyde 3-phosphate (R01068, EC 4.1.2.13). Catalysed by fructose-bisphosphate aldolase, class I: ALDOB (142075242), 142077370, ALDOC (142090577).
* D-Ribose 5-phosphate <=> 5-Phospho-alpha-D-ribose 1-diphosphate. ATP + D-Ribose 5-phosphate <=> AMP + 5-Phospho-alpha-D-ribose 1-diphosphate (R01049, EC 2.7.6.1). Catalysed by ribose-phosphate pyrophosphokinase: PRPS1 (142087718), PRPS2 (142094267).
* D-Fructose 1,6-bisphosphate => D-Fructose 6-phosphate. D-Fructose 1,6-bisphosphate + H2O <=> D-Fructose 6-phosphate + Orthophosphate (R00762, EC 3.1.3.11). Catalysed by fructose-1,6-bisphosphatase I: 142075202, 142075791.
* alpha-D-Glucose 6-phosphate <=> beta-D-Fructose 6-phosphate (R02740, EC 5.3.1.9). Catalysed by glucose-6-phosphate isomerase: GPI.
* D-Gluconic acid => 6-Phospho-D-gluconate. ATP + D-Gluconic acid <=> ADP + 6-Phospho-D-gluconate (R01737, EC 2.7.1.12). Catalysed by gluconokinase: IDNK (142075787).
* D-Glycerate => 2-Phospho-D-glycerate. D-Glycerate + ATP <=> 2-Phospho-D-glycerate + ADP (R08572, EC 2.7.1.165). Catalysed by glycerate 2-kinase: GLYCTK (142086269).
* D-Glucono-1,5-lactone => D-Gluconic acid. D-Glucono-1,5-lactone + H2O <=> D-Gluconic acid (R01519, EC 3.1.1.17). Catalysed by gluconolactonase: 142074027, 142075103.
* D-Ribose <=> D-Ribose 5-phosphate. ATP + D-Ribose <=> ADP + D-Ribose 5-phosphate (R01051, EC 2.7.1.15). Catalysed by ribokinase: RBKS (142080804).
* alpha-D-Ribose 1-phosphate <=> D-Ribose 5-phosphate (R01057, EC 5.4.2.2, 5.4.2.7). Catalysed by phosphoglucomutase: PGM1 (142084714); phosphoglucomutase / phosphopentomutase: PGM2 (142081781).
* Sedoheptulose => Sedoheptulose 7-phosphate. ATP + Sedoheptulose <=> ADP + Sedoheptulose 7-phosphate (R01844, EC 2.7.1.14). Catalysed by sedoheptulokinase: SHPK (142090521).
* 2-Deoxy-D-ribose 1-phosphate <=> 2-Deoxy-D-ribose 5-phosphate (R02749, EC 5.4.2.7). Catalysed by phosphoglucomutase / phosphopentomutase: PGM2.
* 2-Deoxy-D-ribose 5-phosphate <=> D-Glyceraldehyde 3-phosphate. 2-Deoxy-D-ribose 5-phosphate <=> D-Glyceraldehyde 3-phosphate + Acetaldehyde (R01066, EC 4.1.2.4). Catalysed by deoxyribose-phosphate aldolase: DERA (142086697).
* Deoxyribose <=> 2-Deoxy-D-ribose 5-phosphate. 2-Deoxy-D-ribose 5-phosphate + ADP <=> Deoxyribose + ATP (R02750, EC 2.7.1.15). Catalysed by ribokinase: RBKS.

[Modules complete in this genome]
* Pentose phosphate pathway (Pentose phosphate cycle) (M00004)
* PRPP biosynthesis, ribose-5P => PRPP (M00005)
* Pentose phosphate pathway, oxidative phase, glucose-6P => ribulose-5P (M00006)
* Pentose phosphate pathway, non-oxidative phase, fructose-6P => ribose-5P (M00007)
